AGORA2 Citrobacter freundii FDAARGOS 73: Biotin metabolism
Organism: Citrobacter freundii FDAARGOS 73
7 reactions and 9 genes.

1. 8-amino-7-oxononanoate synthase, EC 2.3.1.47
   L-alanine + proton + Pimeloyl-CoA ⇌ 8-Amino-7-oxononanoate + Carbon dioxide + Coenzyme A  (cytosol)
   Genes: Citrobacter_freundii_FDAARGOS_73__.RAST.CDS.889

2. adenosylmethionine-8-amino-7-oxononanoate transaminase, EC 2.6.1.62
   8-Amino-7-oxononanoate + S-Adenosyl-L-methionine ⇌ S-Adenosyl-4-methylthio-2-oxobutanoate + 7,8-Diaminononanoate  (cytosol)
   Genes: Citrobacter_freundii_FDAARGOS_73__.RAST.CDS.887

3. dethiobiotin synthase, EC 6.3.3.3
   ATP + Carbon dioxide + 7,8-Diaminononanoate → ADP + Dethiobiotin + 3 proton + hydrogenphosphate  (cytosol)
   Genes: Citrobacter_freundii_FDAARGOS_73__.RAST.CDS.1572 or Citrobacter_freundii_FDAARGOS_73__.RAST.CDS.891

4. Biotin synthase, EC 2.8.1.6
   S-Adenosyl-L-methionine + Dethiobiotin + Sulfur → Biotin + 5-Deoxyadenosine + proton + L-methionine  (cytosol)
   Genes: Citrobacter_freundii_FDAARGOS_73__.RAST.CDS.888

5. Biotin sulfoxide reductase, EC 1.-.-.-
   d-biotin d-sulfoxide + proton + Nicotinamide adenine dinucleotide - reduced → Biotin + Water + Nicotinamide adenine dinucleotide  (cytosol)
   Genes: Citrobacter_freundii_FDAARGOS_73__.RAST.CDS.4129

6. Biotin sulfoxide reductase, EC 1.-.-.-
   d-biotin d-sulfoxide + proton + Nicotinamide adenine dinucleotide phosphate - reduced → Biotin + Water + Nicotinamide adenine dinucleotide phosphate  (cytosol)
   Genes: Citrobacter_freundii_FDAARGOS_73__.RAST.CDS.4129

7. biotin-carboxyl-carrier-protein:carbon-dioxide ligase (ADP-forming)
   Holocarboxylase (biotin covalent bound to Lys residue of apoC) + ATP + Bicarbonate → ADP + Carboxybiotin-carboxyl-carrier protein + proton + hydrogenphosphate  (cytosol)
   Genes: Citrobacter_freundii_FDAARGOS_73__.RAST.CDS.4542 and Citrobacter_freundii_FDAARGOS_73__.RAST.CDS.3869 and Citrobacter_freundii_FDAARGOS_73__.RAST.CDS.3868 and unknown gene